Glutathione metabolism in Anaerostipes rhamnosivorans
Subsystem of 1229621.4 (emmamglass/ProbioticsAndWomensHealth), a genome-scale metabolic model of Anaerostipes rhamnosivorans. It holds 4 reactions and 3 genes.
The model file names no subsystems; reactions are grouped by the subsystem or pathway that their identifiers have in BiGG, VMH, KEGG or MetaCyc, so a group may be only a fragment of its pathway.
Gene identifiers with a prefix, such as llm:llmg_2331, appear to be sequence matches in KEGG and can belong to other species.

1. Glutathione Reductase (Nadph) (rxn32133_c), EC 1.6.4.2, 1.8.1.7
   Oxidized glutathione + NADPH + H+ <=> NADP + 2 GSH  (cytosol)
   Genes: llm:llmg_2331

2. Isocitrate Dehydrogenase (Nadp+) (rxn33806_c), EC 1.1.1.42
   NADP + Isocitrate => NADPH + CO2 + 2-Oxoglutarate  (cytosol)
   Genes: arf:AR1Y2_2833

3. Cytosol Aminopeptidase (rxn31689_c), EC 3.4.11.1, 3.4.11.2, 3.4.11.23
   R-S-Cysteinylglycine + H2O <=> R-S-Alanine + Glycine  (cytosol)
   Genes: arf:AR1Y2_1444

4. L-cysteinylglycine dipeptidase (rxn32991_c), EC 3.4.11.1, 3.4.11.2, 3.4.11.23
   Cys-Gly + H2O <=> Glycine + L-Cysteine  (cytosol)
   Genes: arf:AR1Y2_1444